Sulfur metabolism - Neisseria leonii
KEGG pathway nln00920
Organism: Neisseria leonii (Prokaryotes > Bacteria > Betaproteobacteria > Neisseria)
Genes are placed on KEGG's reference pathway by orthology. The organism may not use every step.
Only part of this genome's gene assignments is listed here.
Class: Metabolism > Energy metabolism

Sulfur is an essential element for life and the metabolism of organic sulfur compounds plays an important role in the global sulfur cycle. Sulfur occurs in various oxidation states ranging from +6 in sulfate to -2 in sulfide (H2S). Sulfate reduction can occur in both an energy consuming assimilatory pathway and an energy producing dissimilatory pathway. The assimilatory pathway, which is found in a wide range of organisms, produces reduced sulfur compounds for the biosynthesis of S-containing amino acids and does not lead to direct excretion of sulfide. In the dissimilatory pathway, which is restricted to obligatory anaerobic bacterial and archaeal lineages, sulfate (or sulfur) is the terminal electron acceptor of the respiratory chain producing large quantities of inorganic sulfide. Both pathways start from the activation of sulfate by reaction with ATP to form adenylyl sulfate (APS). In the assimilatory pathway APS is converted to 3'-phosphoadenylyl sulfate (PAPS) and then reduced to sulfite, and sulfite is further reduced to sulfide by the assimilatory sulfite reductase. In the dissimilatory pathway APS is directly reduced to sulfite, and sulfite is further reduced to sulfide by the dissimilatory sulfite reductase. The capacity for oxidation of sulfur is quite widespread among bacteria and archaea, comprising phototrophs and chemolithoautotrophs. The SOX (sulfur-oxidation) system is a well-known sulfur oxidation pathway and is found in both photosynthetic and non-photosynthetic sulfur-oxidizing bacteria. Green sulfur bacteria and purple sulfur bacteria carry out anoxygenic photosynthesis with reduced sulfur compounds such as sulfide and elemental sulfur, as well as thiosulfate (in some species with the SOX system), as the electron donor for photoautotrophic growth. In some chemolithoautotrophic sulfur oxidizers (such as Thiobacillus denitrificans), it has been suggested that dissimilatory sulfur reduction enzymes operate in the reverse direction, forming a sulfur oxidation pathway from sulfite to APS and then to sulfate.

## Cysteine biosynthesis, serine => cysteine (module M00021, complete in this genome)
Step 1: L-Serine => O-Acetyl-L-serine. L-Serine + Acetyl-CoA <=> O-Acetyl-L-serine + CoA (R00586, EC 2.3.1.30). Catalysed by serine O-acetyltransferase: cysE (ORY85_03200).
Step 2: O-Acetyl-L-serine + Hydrogen sulfide => L-Cysteine. O-Acetyl-L-serine + Hydrogen sulfide <=> L-Cysteine + Acetate (R00897, EC 2.5.1.47). Catalysed by cysteine synthase: cysK (ORY85_04035).

## Further reactions
Sulfate <=> Adenylyl sulfate. ATP + Sulfate <=> Diphosphate + Adenylyl sulfate (R00529, EC 2.7.7.4). Catalysed by sulfate adenylyltransferase subunit 2: cysD (ORY85_02670).
Sulfite <=> Hydrogen sulfide. Hydrogen sulfide + 3 NADP+ + 3 H2O <=> Sulfite + 3 NADPH + 3 H+ (R00858, EC 1.8.1.2). Catalysed by sulfite reductase (NADPH) hemoprotein beta-component: cysI (ORY85_03990).
3-(Methylthio)propanoyl-CoA => 3-(Methylthio)acryloyl-CoA. 3-(Methylthio)propanoyl-CoA + Acceptor <=> 3-(Methylthio)acryloyl-CoA + Reduced acceptor (R11130, EC 1.3.99.41). Catalysed by 3-(methylsulfanyl)propanoyl-CoA dehydrogenase: ORY85_05580.
O-Succinyl-L-homoserine + Hydrogen sulfide => Succinate + L-Homocysteine. O-Succinyl-L-homoserine + Hydrogen sulfide <=> L-Homocysteine + Succinate (R01288, EC 2.5.1.48, 2.5.1.-). Catalysed by cystathionine gamma-synthase: ORY85_01380; O-succinylhomoserine sulfhydrylase: metZ (ORY85_00385).

## Other genes on the map
cysT (ORY85_01365): sulfate/thiosulfate transport system permease protein [K02046]

## Modules complete in this genome
Cysteine biosynthesis, serine => cysteine (M00021)
